Organism: Bifidobacterium parmae. Proteins placed by automatic annotation (unreviewed entries).

Sub-pathway: (R,R)-butane-2,3-diol from pyruvate
Step 2 of 3: acetolactate decarboxylase (EC 4.1.1.5). Genes: Uis4E_0806 (A0A2N5J4D0)
  (2S)-2-acetolactate + H(+) = (R)-acetoin + CO2 [RHEA:21580]

Pathway: (R,R)-butane-2,3-diol biosynthesis (polyol metabolism) in Bifidobacterium parmae.
